MapMan bin: Cell wall organisation > hemicellulose > xyloglucan > modification and degradation > xyloglucan O-acetyltransferase (AXY9)
Species: Oryza sativa ssp. indica
Database: MapMan bin assignment (PLAZA 5.0)
Identifier: 21.2.1.2.1
Parent bin: Cell wall organisation > hemicellulose > xyloglucan > modification and degradation

Genes assigned to this bin (1):
- OsR498G1019111000.01
